Basal transcription factors - Varanus komodoensis (Komodo dragon)
KEGG pathway vko03022
Organism: Varanus komodoensis (Komodo dragon) (Eukaryotes > Animals > Reptiles > Squamata)
Genes are placed on KEGG's reference pathway by orthology. The organism may not use every step.
Class: Genetic Information Processing > Transcription

## Genes
- GTF2A1L (123022881): TFIIA-alpha and beta-like factor [K03122]
- GTF2A1 (123026482): transcription initiation factor IIA subunit 1 isoform X1 [K03122]
- GTF2A2 (123027776): transcription initiation factor IIA subunit 2 [K03123]
- GTF2B (123024474): transcription initiation factor IIB [K03124]
- TBP (123018613): TATA-box-binding protein [K03120]
- TBPL1 (123020402): TATA box-binding protein-like 1 isoform X1 [K03120]
- TBPL2 (123026573): TATA box-binding protein-like 2 [K03120]
- TAF1 (123034942): transcription initiation factor TFIID subunit 1 isoform X1 [K03125; EC 2.3.1.48, 2.7.11.1]
- TAF2 (123019175): transcription initiation factor TFIID subunit 2 [K03128]
- TAF7L (123021989): transcription initiation factor TFIID subunit 7-like isoform X1 [K03132]
- TAF8 (123030902): transcription initiation factor TFIID subunit 8 [K14649]
- TAF3 (123022524): transcription initiation factor TFIID subunit 3 isoform X1 [K14650]
- TAF10 (123022454): transcription initiation factor TFIID subunit 10 [K03134]
- TAF5L (123018482): TAF5-like RNA polymerase II p300/CBP-associated factor-associated factor 65 kDa subunit 5L [K03130]
- TAF5 (123027305): transcription initiation factor TFIID subunit 5 isoform X1 [K03130]
- TAF4B (123020554): transcription initiation factor TFIID subunit 4B [K03129]
- TAF4 (123036105): transcription initiation factor TFIID subunit 4 isoform X1 [K03129]
- TAF12 (123025954): transcription initiation factor TFIID subunit 12 isoform X1 [K03126]
- TAF6 (123021741): transcription initiation factor TFIID subunit 6 [K03131]
- TAF6L (123033007): TAF6-like RNA polymerase II p300/CBP-associated factor-associated factor 65 kDa subunit 6L [K03131]
- 123016710: transcription initiation factor TFIID subunit 9-like [K14535]
- TAF11 (123030581): transcription initiation factor TFIID subunit 11 [K03135]
- TAF13 (123029258): transcription initiation factor TFIID subunit 13 [K03127]
- TAF15 (123036663): TATA-binding protein-associated factor 2N [K14651]
- GTF2E1 (123033243): general transcription factor IIE subunit 1 [K03136]
- GTF2E2 (123017492): transcription initiation factor IIE subunit beta [K03137]
- GTF2F1 (123029983): general transcription factor IIF subunit 1 isoform X1 [K03138]
- GTF2H1 (123021354): general transcription factor IIH subunit 1 [K03141]
- 123031476: general transcription factor IIH subunit 2 isoform X1 [K03142]
- GTF2H3 (123028564): general transcription factor IIH subunit 3 isoform X1 [K03143]
- GTF2H4 (123019536): general transcription factor IIH subunit 4 isoform X1 [K03144]
- ERCC3 (123027377): general transcription and DNA repair factor IIH helicase subunit XPB [K10843; EC 5.6.2.4]
- ERCC2 (123026207): general transcription and DNA repair factor IIH helicase subunit XPD isoform X1 [K10844; EC 5.6.2.3]
- GTF2H5 (123032674): general transcription factor IIH subunit 5 [K10845]
- CDK7 (123031362): cyclin-dependent kinase 7 [K02202; EC 2.7.11.22, 2.7.11.23]
- MNAT1 (123026612): CDK-activating kinase assembly factor MAT1 isoform X1 [K10842]
- CCNH (123031221): cyclin-H [K06634]
- GTF2I (123023614): general transcription factor II-I isoform X1 [K03121]
